L-tryptophan degradation via kynurenine pathway in Bursaphelenchus okinawaensis

Class: Amino-acid degradation. Proteins placed by automatic annotation (unreviewed entries).

Sub-pathway: L-kynurenine from L-tryptophan
Step 1 of 2: tryptophan 2,3-dioxygenase (EC 1.13.11.11). Genes: BOKJ2_LOCUS7042 (A0A811KNY6)
  L-tryptophan + O2 = N-formyl-L-kynurenine [RHEA:24536]
